MapMan bin: Protein biosynthesis > ribosome biogenesis > small ribosomal subunit (SSU) > SSU processome > pre-40S ribosomal subunit nuclear assembly
Species: Oryza sativa ssp. indica
Database: MapMan bin assignment (PLAZA 5.0)
Identifier: 17.1.3.2.1
Parent bin: Protein biosynthesis > ribosome biogenesis > small ribosomal subunit (SSU) > SSU processome
Child terms with annotated genes: Protein biosynthesis > ribosome biogenesis > small ribosomal subunit (SSU) > SSU processome > pre-40S ribosomal subunit nuclear assembly > MPP10 module (4); Protein biosynthesis > ribosome biogenesis > small ribosomal subunit (SSU) > SSU processome > pre-40S ribosomal subunit nuclear assembly > assembly factor (UTP7) (1); Protein biosynthesis > ribosome biogenesis > small ribosomal subunit (SSU) > SSU processome > pre-40S ribosomal subunit nuclear assembly > assembly factor (UTP14) (1); Protein biosynthesis > ribosome biogenesis > small ribosomal subunit (SSU) > SSU processome > pre-40S ribosomal subunit nuclear assembly > assembly factor (UTP11) (1); Protein biosynthesis > ribosome biogenesis > small ribosomal subunit (SSU) > SSU processome > pre-40S ribosomal subunit nuclear assembly > assembly factor (NOC4) (1); Protein biosynthesis > ribosome biogenesis > small ribosomal subunit (SSU) > SSU processome > pre-40S ribosomal subunit nuclear assembly > assembly factor (SWA3/RH36) (1); Protein biosynthesis > ribosome biogenesis > small ribosomal subunit (SSU) > SSU processome > pre-40S ribosomal subunit nuclear assembly > assembly factor (FAP7) (1); Protein biosynthesis > ribosome biogenesis > small ribosomal subunit (SSU) > SSU processome > pre-40S ribosomal subunit nuclear assembly > UtpA module (3); Protein biosynthesis > ribosome biogenesis > small ribosomal subunit (SSU) > SSU processome > pre-40S ribosomal subunit nuclear assembly > UtpB module (5); Protein biosynthesis > ribosome biogenesis > small ribosomal subunit (SSU) > SSU processome > pre-40S ribosomal subunit nuclear assembly > UtpC module (2); Protein biosynthesis > ribosome biogenesis > small ribosomal subunit (SSU) > SSU processome > pre-40S ribosomal subunit nuclear assembly > assembly factor (ENP1) (1); Protein biosynthesis > ribosome biogenesis > small ribosomal subunit (SSU) > SSU processome > pre-40S ribosomal subunit nuclear assembly > assembly factor (UTP2/NOP14) (1); Protein biosynthesis > ribosome biogenesis > small ribosomal subunit (SSU) > SSU processome > pre-40S ribosomal subunit nuclear assembly > assembly factor (Sof1) (1); Protein biosynthesis > ribosome biogenesis > small ribosomal subunit (SSU) > SSU processome > pre-40S ribosomal subunit nuclear assembly > assembly factor (Rrp9/YAO1) (1); Protein biosynthesis > ribosome biogenesis > small ribosomal subunit (SSU) > SSU processome > pre-40S ribosomal subunit nuclear assembly > assembly factor (RRP5) (1)

Protein biosynthesis > ribosome biogenesis > small ribosomal subunit (SSU) > SSU processome > pre-40S ribosomal subunit nuclear assembly > MPP10 module (4):
- OsR498G0409433200.01
- OsR498G0815212200.01
- OsR498G1119384000.01
- OsR498G1220894600.01

Protein biosynthesis > ribosome biogenesis > small ribosomal subunit (SSU) > SSU processome > pre-40S ribosomal subunit nuclear assembly > assembly factor (UTP7) (1):
- OsR498G0100282100.01

Protein biosynthesis > ribosome biogenesis > small ribosomal subunit (SSU) > SSU processome > pre-40S ribosomal subunit nuclear assembly > assembly factor (UTP14) (1):
OsR498G0305923300.01

Protein biosynthesis > ribosome biogenesis > small ribosomal subunit (SSU) > SSU processome > pre-40S ribosomal subunit nuclear assembly > assembly factor (UTP11) (1):
OsR498G0102186800.01

Protein biosynthesis > ribosome biogenesis > small ribosomal subunit (SSU) > SSU processome > pre-40S ribosomal subunit nuclear assembly > assembly factor (NOC4) (1):
OsR498G0409169600.01

Protein biosynthesis > ribosome biogenesis > small ribosomal subunit (SSU) > SSU processome > pre-40S ribosomal subunit nuclear assembly > assembly factor (SWA3/RH36) (1):
- OsR498G0714814000.01

Protein biosynthesis > ribosome biogenesis > small ribosomal subunit (SSU) > SSU processome > pre-40S ribosomal subunit nuclear assembly > assembly factor (FAP7) (1):
OsR498G0714096700.01

Protein biosynthesis > ribosome biogenesis > small ribosomal subunit (SSU) > SSU processome > pre-40S ribosomal subunit nuclear assembly > UtpA module (3):
OsR498G0713804500.01, OsR498G0307002900.01, OsR498G0409024300.01

Protein biosynthesis > ribosome biogenesis > small ribosomal subunit (SSU) > SSU processome > pre-40S ribosomal subunit nuclear assembly > UtpB module (5):
OsR498G0202807800.01, OsR498G0714716900.01, OsR498G0511195400.01, OsR498G0613052100.01, OsR498G0409197600.01

Protein biosynthesis > ribosome biogenesis > small ribosomal subunit (SSU) > SSU processome > pre-40S ribosomal subunit nuclear assembly > UtpC module (2):
OsR498G0204695100.01, OsR498G1221010700.01

Protein biosynthesis > ribosome biogenesis > small ribosomal subunit (SSU) > SSU processome > pre-40S ribosomal subunit nuclear assembly > assembly factor (ENP1) (1):
- OsR498G0917225800.01

Protein biosynthesis > ribosome biogenesis > small ribosomal subunit (SSU) > SSU processome > pre-40S ribosomal subunit nuclear assembly > assembly factor (UTP2/NOP14) (1):
- OsR498G0306503000.01

Protein biosynthesis > ribosome biogenesis > small ribosomal subunit (SSU) > SSU processome > pre-40S ribosomal subunit nuclear assembly > assembly factor (Sof1) (1):
- OsR498G0100508900.01

Protein biosynthesis > ribosome biogenesis > small ribosomal subunit (SSU) > SSU processome > pre-40S ribosomal subunit nuclear assembly > assembly factor (Rrp9/YAO1) (1):
- OsR498G0306593400.01

Protein biosynthesis > ribosome biogenesis > small ribosomal subunit (SSU) > SSU processome > pre-40S ribosomal subunit nuclear assembly > assembly factor (RRP5) (1):
- OsR498G0713709500.01
